A KEGG organism pathway
Organism: Cryptococcus bacillisporus (Eukaryotes > Fungi > Basidiomycetes > Tremellomycetes)
Genes are placed on KEGG's reference pathway by orthology. The organism may not use every step.

Reactions:
- L-Aspartate => 4-Phospho-L-aspartate. ATP + L-Aspartate <=> ADP + 4-Phospho-L-aspartate (R00480, EC 2.7.2.4). Catalysed by aspartate kinase: I312_103312 (91983357).
- Sulfate => Adenylyl sulfate. ATP + Sulfate <=> Diphosphate + Adenylyl sulfate (R00529, EC 2.7.7.4). Catalysed by sulfate adenylyltransferase: I312_103177 (91983222).
- Pyruvate + L-Aspartate 4-semialdehyde => (2S,4S)-4-Hydroxy-2,3,4,5-tetrahydrodipicolinate. L-Aspartate 4-semialdehyde + Pyruvate <=> (2S,4S)-4-Hydroxy-2,3,4,5-tetrahydrodipicolinate + H2O (R10147, EC 4.3.3.7). Catalysed by 4-hydroxy-tetrahydrodipicolinate synthase: I312_103386 (91983431).

Other genes on the map:
- I312_102655 (91982702): aspartate-semialdehyde dehydrogenase [K00133; EC 1.2.1.11]

The pathway described above: Monobactam biosynthesis - Cryptococcus bacillisporus
KEGG pathway cbas00261
Class: Metabolism > Biosynthesis of other secondary metabolites
